Mt2
Organism: Mus musculus (translated from human by orthology)
Evidence: text mining, prediction, high-throughput screens or automatic expansion of pathway diagrams; not curated as such by hand
Identifier: P02798
Protein name: Metallothionein-2

Text-mined or predicted regulation:
- Dnmt1 (DNA (cytosine-5)-methyltransferase 1) activates (majority of sources) or inhibits Mt2 [ExTRI, GEREDB; PMID 12417732, 16329111, 22905112]
- Sp1 induces transcription of Mt2 [ENCODE-distal, ExTRI, TFactS, TRRD, DoRothEA confidence D; PMID 10597227, 10884303, 3683394]
- Cxxc1 (CXXC-type zinc finger protein 1) induces transcription of Mt2 [ExTRI; PMID 20139074]
- Dnmt3a (DNA (cytosine-5)-methyltransferase 3A) induces transcription of Mt2 [ExTRI; PMID 12417732]
- Hif1a (Hypoxia-inducible factor 1-alpha) induces transcription of Mt2 [ExTRI; PMID 18337454]
- Hoxa1 induces transcription of Mt2 [ExTRI; PMID 18512762]
- Jdp2 (Jun dimerization protein 2) induces transcription of Mt2 [ExTRI; PMID 20139074]
- Jun (Transcription factor Jun) induces transcription of Mt2 [ENCODE-proximal, ExTRI, RegNetwork, TFactS, TRED, TRRD, DoRothEA confidence D; PMID 2826241]
- Kdm5b (Lysine-specific demethylase 5B) induces transcription of Mt2 [ExTRI, GEREDB; PMID 17709396]
- Lmo2 (Rhombotin-2) induces transcription of Mt2 [ExTRI; PMID 7544155]
- Myc (Myc proto-oncogene protein) represses transcription of Mt2 [ARACNe-GTEx, GEREDB, RegNetwork, TRED, DoRothEA confidence D; PMID 3678827]
- Nfe2l2 (Nuclear factor erythroid 2-related factor 2) induces transcription of Mt2 [ExTRI; PMID 24462598]
- Nfia (Nuclear factor 1 A-type) induces transcription of Mt2 [GEREDB; PMID 9325160]
- Spi1 (Transcription factor PU.1) induces transcription of Mt2 [ENCODE-distal, ExTRI; PMID 20139074]
- Tfcp2 (Alpha-globin transcription factor CP2) induces transcription of Mt2 [ExTRI; PMID 11844796]
- Znf410 (Zinc finger protein 410) induces transcription of Mt2 [ExTRI; PMID 8360257]
- Transcription factors without a cited paper, each regulates transcription of Mt2: Ctcf, Egr1, Ets1, Gata3, Mitf, Prdm14, Sox2, Stat1 [PAZAR, DoRothEA confidence D]; Ep300, Rxra [ENCODE-distal]; Esr1 [ARACNe-GTEx, PAZAR, DoRothEA confidence D]; Etv1, Prdm1 [ReMap, DoRothEA confidence D]; Foxa1 [ENCODE-distal, PAZAR, DoRothEA confidence D]; Gata2, Tfap2c [ENCODE-proximal, PAZAR, DoRothEA confidence D]; Jund [ENCODE-distal, ENCODE-proximal]; Smarca4, Suz12, Tcf4 [ENCODE-proximal]
- Transcription factors without a cited paper, each induces transcription of Mt2: Hnf4a [ENCODE-distal, PAZAR, TRRUST, DoRothEA confidence D]
- Transcription factors without a cited paper, each represses transcription of Mt2: Nr2f1 [TRRUST, DoRothEA confidence D]